MapMan bin: Chromatin organisation > post-translational histone modification > histone acetylation > NuA4 histone acetyltransferase complex > helicase component RVB
Species: Oryza alta
Database: MapMan bin assignment (PLAZA 5.0)
Identifier: 12.3.1.1.4
Parent bin: Chromatin organisation > post-translational histone modification > histone acetylation > NuA4 histone acetyltransferase complex

Genes assigned to this bin (6):
GWHGAZTO005858, GWHGAZTO042297, GWHGAZTO044746, GWHGAZTO058176, GWHGAZTO089947, GWHGAZTO092259
